Starch and sucrose metabolism - Stigmatella aurantiaca
KEGG pathway sur00500
Organism: Stigmatella aurantiaca (Prokaryotes > Bacteria > Myxococcota > Stigmatella)
Projected from a reference pathway through KEGG orthologs, so not all of it need apply to this organism.
Class: Metabolism > Carbohydrate metabolism

Trehalose biosynthesis, D-glucose-1P => trehalose (module M00565, complete in this genome):
(1) D-Glucose 1-phosphate => ADP-glucose. ATP + D-Glucose 1-phosphate <=> Diphosphate + ADP-glucose (R00948, EC 2.7.7.27). Catalysed by glucose-1-phosphate adenylyltransferase: glgC (STAUR_2298), STAUR_4939.
(2) ADP-glucose => Amylose. ADP-glucose + Amylose <=> ADP + Amylose (R02421, EC 2.4.1.21). Catalysed by starch synthase: glgA (STAUR_1931).
(3) Amylose <=> Starch (R02110, EC 2.4.1.18). Catalysed by 1,4-alpha-glucan branching enzyme: glgB (STAUR_4168); 1,4-alpha-glucan branching enzyme: STAUR_5116.
(4) Starch => Maltodextrin. Starch + n H2O <=> (n+1) Maltodextrin (R11261, EC 3.2.1.68). Catalysed by isoamylase: glgX (STAUR_2309), STAUR_6084, STAUR_8000.
(5) Maltodextrin <=> 1-alpha-D-[(1->4)-alpha-D-Glucosyl](n-1)-alpha-D-glucopyranoside (R01824, EC 5.4.99.15). Catalysed by (1->4)-alpha-D-glucan 1-alpha-D-glucosylmutase: treY (STAUR_2308).
(6) 1-alpha-D-[(1->4)-alpha-D-Glucosyl](n-1)-alpha-D-glucopyranoside => alpha,alpha-Trehalose. 1-alpha-D-[(1->4)-alpha-D-Glucosyl](n-1)-alpha-D-glucopyranoside + H2O <=> alpha,alpha-Trehalose + Maltodextrin (R11256, EC 3.2.1.141). Catalysed by maltooligosyltrehalose trehalohydrolase: STAUR_2933, STAUR_3656, treZ (STAUR_7824).

Glycogen degradation, glycogen => glucose-6P (module M00855, partly present):
(1) Starch => D-Glucose 1-phosphate. Starch + Orthophosphate <=> Amylose + D-Glucose 1-phosphate (R02111, EC 2.4.1.1). Catalysed by glycogen phosphorylase: glgP (STAUR_6503); 4-alpha-glucanotransferase: malQ (STAUR_1372), STAUR_7228, STAUR_7842.
(2) D-Glucose 1-phosphate <=> D-Glucose 6-phosphate (R08639, EC 5.4.2.2). Catalysed by phosphoglucomutase: pgm (STAUR_2916); phosphomannomutase / phosphoglucomutase: algC (STAUR_7260).

Further reactions:
- D-Glucose => D-Glucose 6-phosphate. ATP + D-Glucose <=> ADP + D-Glucose 6-phosphate (R00299, EC 2.7.1.2). Catalysed by glucokinase: glkA (STAUR_0404), glcK (STAUR_7259).
- alpha,alpha-Trehalose => D-Glucose. alpha,alpha-Trehalose + H2O <=> 2 D-Glucose (R00010, EC 3.2.1.28). Catalysed by alpha,alpha-trehalase: STAUR_8197.
- D-Glucose 6-phosphate <=> D-Fructose 6-phosphate (R00771, EC 5.3.1.9). Catalysed by glucose-6-phosphate isomerase: pgi (STAUR_0949).
- UDP-glucose + D-Glucose 6-phosphate => alpha,alpha'-Trehalose 6-phosphate. UDP-glucose + alpha-D-Glucose 6-phosphate <=> UDP + alpha,alpha'-Trehalose 6-phosphate (R02737, EC 2.4.1.15). Catalysed by trehalose 6-phosphate synthase/phosphatase: otsAB (STAUR_1824).
- alpha,alpha'-Trehalose 6-phosphate => alpha,alpha-Trehalose. alpha,alpha'-Trehalose 6-phosphate + H2O <=> alpha,alpha-Trehalose + Orthophosphate (R02778, EC 3.1.3.12). Catalysed by trehalose 6-phosphate phosphatase: STAUR_1866; trehalose 6-phosphate synthase/phosphatase: otsAB.
- alpha-Maltose 1-phosphate => Amylose. alpha-Maltose 1-phosphate + Amylose(n) <=> Orthophosphate + Amylose(n+2) (R09994, EC 2.4.99.16). Catalysed by starch synthase (maltosyl-transferring): STAUR_4171.
- Cellulose => Cellobiose. Cellulose + H2O <=> Cellulose + Cellobiose (R02886, EC 3.2.1.91). Catalysed by cellulose 1,4-beta-cellobiosidase: guxA (STAUR_2875).
- Cellobiose => D-Glucose. Cellobiose + H2O <=> 2 D-Glucose (R00306, EC 3.2.1.21). Catalysed by beta-glucosidase: STAUR_0096, celA (STAUR_1851), STAUR_3865, STAUR_5371, STAUR_8167; beta-glucosidase: STAUR_0867, STAUR_5372, STAUR_6015, bglA (STAUR_6863).
- Cellulose => Cellodextrin. Cellulose + H2O <=> Cellulose + Cellodextrin (R11307, EC 3.2.1.4). Catalysed by endoglucanase: STAUR_1119, STAUR_3107, STAUR_7318.
- Cellodextrin => Cellobiose + D-Glucose. Cellodextrin + (n-2) H2O <=> (n-2) D-Glucose + Cellobiose (R02887, EC 3.2.1.21). Catalysed by beta-glucosidase: STAUR_0096, celA, STAUR_3865, STAUR_5371, STAUR_8167; beta-glucosidase: STAUR_0867, STAUR_5372, STAUR_6015, bglA.
- Cellodextrin <=> Cellobiose (R11308, EC 3.2.1.4, 3.2.1.91). Catalysed by endoglucanase: STAUR_1119, STAUR_3107, STAUR_7318; cellulose 1,4-beta-cellobiosidase: guxA.
- Starch => D-Glucose. Starch + H2O <=> D-Glucose + Starch (R01790, EC 3.2.1.3). Catalysed by glucoamylase: STAUR_5354.
- Starch <=> Dextrin + Maltose (R02112, EC 3.2.1.1). Catalysed by alpha-amylase: STAUR_1293, amy13I (STAUR_2365), STAUR_7765; maltose alpha-D-glucosyltransferase / alpha-amylase: treS (STAUR_4170).
- Maltose => D-Glucose. Maltose + H2O <=> 2 D-Glucose (R00028, EC 3.2.1.20). Catalysed by alpha-glucosidase: susB (STAUR_1514), STAUR_5319, STAUR_5928, STAUR_8292.
- Maltose <=> alpha,alpha-Trehalose (R01557, EC 5.4.99.16). Catalysed by maltose alpha-D-glucosyltransferase / alpha-amylase: treS.
- Maltose => D-Glucose + Amylose. Amylose + n D-Glucose <=> n Maltose (R05196, EC 2.4.1.25). Catalysed by 4-alpha-glucanotransferase: malQ, STAUR_7228, STAUR_7842.
- Maltose => alpha-Maltose 1-phosphate. ATP + Maltose <=> ADP + alpha-Maltose 1-phosphate (R09945, EC 2.7.1.175). Catalysed by maltokinase: STAUR_4169.
- Dextrin => D-Glucose. Dextrin + H2O <=> D-Glucose + Dextrin (R01791, EC 3.2.1.10, 3.2.1.3). Catalysed by glucoamylase: STAUR_5354; oligo-1,6-glucosidase: STAUR_3815.
- Maltodextrin => Maltose. Maltodextrin + H2O <=> Maltose (R11262, EC 3.2.1.1). Catalysed by alpha-amylase: STAUR_1293, amy13I, STAUR_7765; maltose alpha-D-glucosyltransferase / alpha-amylase: treS.
- Sucrose => D-Glucose + D-Fructose. Sucrose + H2O <=> D-Fructose + D-Glucose (R00801, EC 3.2.1.10, 3.2.1.20). Catalysed by oligo-1,6-glucosidase: STAUR_3815; alpha-glucosidase: susB, STAUR_5319, STAUR_5928, STAUR_8292.
- D-Fructose => D-Fructose 6-phosphate. ATP + D-Fructose <=> ADP + D-Fructose 6-phosphate (R00760, EC 2.7.1.4). Catalysed by fructokinase: STAUR_1695, STAUR_2057.
- Isomaltose => D-Glucose. Isomaltose + H2O <=> alpha-D-Glucose + D-Glucose (R01718, EC 3.2.1.10). Catalysed by oligo-1,6-glucosidase: STAUR_3815.
- beta-D-Glucoside => D-Glucose. beta-D-Glucoside + H2O <=> D-Glucose + ROH (R03527, EC 3.2.1.21). Catalysed by beta-glucosidase: STAUR_0096, celA, STAUR_3865, STAUR_5371, STAUR_8167; beta-glucosidase: STAUR_0867, STAUR_5372, STAUR_6015, bglA.

Compounds on the reference map, across all species:
UDP-glucose; D-Glucose; D-Fructose 6-phosphate; Sucrose; D-Glucose 6-phosphate; D-Fructose; D-Glucose 1-phosphate; Cellobiose; Maltose; Isomaltose; Starch; Dextran; GDP-glucose; ADP-glucose; CDP-glucose; beta-D-Glucose 1-phosphate; alpha,alpha'-Trehalose 6-phosphate; Amylose; Dextrin; Cellulose; beta-D-Glucoside; 1,3-beta-D-Glucan; Cyclomaltodextrin; alpha,alpha-Trehalose; alpha-D-Glucose 1,6-bisphosphate; Levanbiose; Cellodextrin; Maltodextrin; Sucrose 6'-phosphate; Maltose 6'-phosphate; (2,1-beta-D-Fructosyl)n; 6-Phospho-beta-D-glucosyl-(1,4)-D-glucose; 3-Ketosucrose; Levan; 1-alpha-D-[(1->4)-alpha-D-Glucosyl](n-1)-alpha-D-glucopyranoside; Sucrose 6-phosphate; alpha-Maltose 1-phosphate

Modules complete in this genome:
- Trehalose biosynthesis, D-glucose-1P => trehalose (M00565)
- Glycogen biosynthesis, glucose-1P => glycogen/starch (M00854)

Related pathways:
- Glycolysis / Gluconeogenesis; Mycolic acid biosynthesis; Amino sugar and nucleotide sugar metabolism
